A KEGG organism pathway
Organism: Weissella viridescens (Prokaryotes > Bacteria > Bacilli > Weissella)
Derived from the reference map by orthology, which does not show that the pathway is active here.

Reactions:
- CDP-choline + (FucNAc4N)1 (GalNAc)2 (Glc)1 (Rib-ol)1 (P)1 (PP-Und)1 => (Cho)1 (FucNAc4N)1 (GalNAc)2 (Glc)1 (Rib-ol)1 (P)2 (PP-Und)1. CDP-choline + G13199 <=> CMP + G13200 (R12821, EC 2.7.8.-). Catalysed by lipopolysaccharide cholinephosphotransferase: IE337_02005.
- di-trans,poly-cis-Undecaprenyl diphosphate => di-trans,poly-cis-Undecaprenyl phosphate. di-trans,poly-cis-Undecaprenyl diphosphate + H2O <=> di-trans,poly-cis-Undecaprenyl phosphate + Orthophosphate (R05627, EC 3.6.1.27). Catalysed by undecaprenyl-diphosphatase: IE337_07705.
- D-Alanine + (DAG)1 (Glc)2 (GlcNAc)1 (Gro)2 (*)1 (P)2 => (Ala)1 (DAG)1 (Glc)2 (GlcNAc)1 (Gro)2 (*)1 (P)2. ATP + D-Alanine + G13185 <=> AMP + Diphosphate + G13186 (R12812, EC 6.1.1.13). Catalysed by D-alanine--poly(phosphoribitol) ligase subunit 1: dltA (IE337_04610); membrane protein involved in D-alanine export: dltB (IE337_04605); D-alanine transfer protein: dltD (IE337_04595); D-alanine--poly(phosphoribitol) ligase subunit 2: dltC (IE337_04600).
- D-Alanine + (DAG)1 (Gal)2 (Glc)1 (Gro)2 (*)1 (P)2 => (Ala)1 (DAG)1 (Gal)2 (Glc)1 (Gro)2 (*)1 (P)2. ATP + D-Alanine + G13192 <=> AMP + Diphosphate + G13193 (R12904, EC 6.1.1.13). Catalysed by D-alanine--poly(phosphoribitol) ligase subunit 1: dltA; membrane protein involved in D-alanine export: dltB; D-alanine transfer protein: dltD; D-alanine--poly(phosphoribitol) ligase subunit 2: dltC.
- CDP-glycerol + 4-O-[(2R)-1-Glycerophospho]-N-acetyl-beta-D-mannosaminyl-(1->4)-N-acetyl-alpha-D-glucosaminyl-diphospho-ditrans,octacis-undecaprenol => PolyGroP-WTA. n CDP-glycerol + 4-O-[(2R)-1-Glycerophospho]-N-acetyl-beta-D-mannosaminyl-(1->4)-N-acetyl-alpha-D-glucosaminyl-diphospho-ditrans,octacis-undecaprenol <=> n CMP + PolyGroP-WTA (R12861, EC 2.7.8.12). Catalysed by CDP-glycerol glycerophosphotransferase: IE337_05445.
- PolyGroP-WTA + UDP-D-glucose => alpha-Glycosylated WTA. n UDP-D-glucose + PolyGroP-WTA <=> n UDP + alpha-Glycosylated WTA (R12862, EC 2.4.1.52). Catalysed by poly(glycerol-phosphate) alpha-glucosyltransferase: IE337_01355.
- D-Alanine + alpha-Glycosylated WTA => (Ala)1 (Glc)1 (GlcNAc)1 (Gro)2 (ManNAc)1 (*)1 (P)2 (PP-Und)1. ATP + D-Alanine + alpha-Glycosylated WTA <=> AMP + Diphosphate + G13180 (R12863, EC 6.1.1.13). Catalysed by D-alanine--poly(phosphoribitol) ligase subunit 1: dltA; membrane protein involved in D-alanine export: dltB; D-alanine transfer protein: dltD; D-alanine--poly(phosphoribitol) ligase subunit 2: dltC.
- CDP-ribitol + Und-PP-GlcNAc-ManNAc-GroP-RboP => PolyRboP-WTA. n CDP-ribitol + Und-PP-GlcNAc-ManNAc-GroP-RboP <=> n CMP + PolyRboP-WTA (R12865, EC 2.7.8.47). Catalysed by CDP-ribitol ribitolphosphotransferase / teichoic acid ribitol-phosphate polymerase: IE337_04450.
- D-Alanine + beta-Glycosylated WTA => (Ala)1 (Glc)1 (GlcNAc)1 (Gro)1 (ManNAc)1 (Rib-ol)2 (*)1 (P)3 (PP-Und)1. ATP + D-Alanine + beta-Glycosylated WTA <=> AMP + Diphosphate + G13171 (R12867, EC 6.1.1.13). Catalysed by D-alanine--poly(phosphoribitol) ligase subunit 1: dltA; membrane protein involved in D-alanine export: dltB; D-alanine transfer protein: dltD; D-alanine--poly(phosphoribitol) ligase subunit 2: dltC.
- (GlcNAc)1 (Gro)2 (ManNAc)1 (P)2 (PP-Und)1 + CDP-ribitol => (GlcNAc)1 (Gro)2 (ManNAc)1 (Rib-ol)1 (*)1 (P)3 (PP-Und)1. n CDP-ribitol + G13172 <=> n CMP + G13173 (R12869, EC 2.7.8.14). Catalysed by CDP-ribitol ribitolphosphotransferase / teichoic acid ribitol-phosphate polymerase: IE337_04450.
- D-Alanine + alpha-O-GlcNAcylated WTA => (Ala)1 (GlcNAc)2 (Gro)2 (ManNAc)1 (Rib-ol)1 (*)1 (P)3 (PP-Und)1. ATP + D-Alanine + alpha-O-GlcNAcylated WTA <=> AMP + Diphosphate + G13175 (R12871, EC 6.1.1.13). Catalysed by D-alanine--poly(phosphoribitol) ligase subunit 1: dltA; membrane protein involved in D-alanine export: dltB; D-alanine transfer protein: dltD; D-alanine--poly(phosphoribitol) ligase subunit 2: dltC.
- D-Alanine + beta-O-GlcNAcylated WTA => (Ala)1 (GlcNAc)2 (Gro)2 (ManNAc)1 (Rib-ol)1 (*)1 (P)3 (PP-Und)1. ATP + D-Alanine + beta-O-GlcNAcylated WTA <=> AMP + Diphosphate + G13177 (R12873, EC 6.1.1.13). Catalysed by D-alanine--poly(phosphoribitol) ligase subunit 1: dltA; membrane protein involved in D-alanine export: dltB; D-alanine transfer protein: dltD; D-alanine--poly(phosphoribitol) ligase subunit 2: dltC.
- D-Alanine + (GlcNAc)2 (Gro)2 (ManNAc)1 (Rib-ol)1 (*)1 (P)3 (PP-Und)1 => (Ala)1 (GlcNAc)2 (Gro)2 (ManNAc)1 (Rib-ol)1 (*)1 (P)3 (PP-Und)1. ATP + D-Alanine + G13178 <=> AMP + Diphosphate + G13179 (R12875, EC 6.1.1.13). Catalysed by D-alanine--poly(phosphoribitol) ligase subunit 1: dltA; membrane protein involved in D-alanine export: dltB; D-alanine transfer protein: dltD; D-alanine--poly(phosphoribitol) ligase subunit 2: dltC.
- Phosphatidylglycerol + Glc2-DAG => GroP-Glc2DAG. Phosphatidylglycerol + Glc2-DAG <=> 1,2-Diacyl-sn-glycerol + GroP-Glc2DAG (R12900, EC 2.7.8.20). Catalysed by lipoteichoic acid synthase: IE337_06285, IE337_07840.
- Phosphatidylglycerol + GroP-Glc2DAG => Polyglycerolphosphate lipoteichoic acid. n Phosphatidylglycerol + GroP-Glc2DAG <=> n 1,2-Diacyl-sn-glycerol + Polyglycerolphosphate lipoteichoic acid (R12901). Catalysed by lipoteichoic acid synthase: IE337_06285, IE337_07840.
- UDP-D-glucose + 1,2-Diacyl-sn-glycerol => alpha-Glc-DAG. UDP-D-glucose + 1,2-Diacyl-sn-glycerol <=> UDP + alpha-Glc-DAG (R12902, EC 2.4.1.337). Catalysed by 1,2-diacylglycerol 3-alpha-glucosyltransferase: IE337_06300.
- UDP-D-galactose + alpha-Glc-DAG => GalGlc-DAG. UDP-D-galactose + alpha-Glc-DAG <=> UDP + GalGlc-DAG (R12903, EC 2.4.1.-). Catalysed by 1,2-diacylglycerol-3-alpha-glucose alpha-1,2-galactosyltransferase: IE337_06295.
- Phosphatidylglycerol + GroP-Gal-Glc-DAG => Polyglycerolphosphate lipoteichoic acid. n Phosphatidylglycerol + GroP-Gal-Glc-DAG <=> n 1,2-Diacyl-sn-glycerol + Polyglycerolphosphate lipoteichoic acid (R12813). Catalysed by lipoteichoic acid synthase: IE337_06285, IE337_07840.

Other genes on the map:
- IE337_05325: LCP family protein [K01005; EC 2.7.8.-]
- IE337_07740: LCP family protein [K01005; EC 2.7.8.-]

The pathway described above: Teichoic acid biosynthesis - Weissella viridescens
KEGG pathway wvr00552
Class: Metabolism > Glycan biosynthesis and metabolism
